One subsystem of EMBL GEMs Celeribacter baekdonensis DSM 27375, a genome-scale metabolic model of Celeribacter baekdonensis DSM 27375: 22 reactions and 23 genes.
The model file names no subsystems; reactions are grouped by the subsystem or pathway that their identifiers have in BiGG, VMH, KEGG or MetaCyc, so a group may be only a fragment of its pathway.

- L-Aspartate + GTP + IMP → N6-(1,2-Dicarboxyethyl)-AMP + GDP + 2 H+ + Phosphate in the cytosol. Adenylosuccinate synthase (EC 6.3.4.4), encoded by BLT54_RS04990.
- N6-(1,2-Dicarboxyethyl)-AMP ⇌ AMP + Fumarate in the cytosol. Adenylsuccinate lyase (EC 4.3.2.2), encoded by purB.
- (S)-2-[5-Amino-1-(5-phospho-D-ribosyl)imidazole-4-carboxamido]succinate ⇌ 5-Amino-1-(5-Phospho-D-ribosyl)imidazole-4-carboxamide + Fumarate in the cytosol. Adenylosuccinate lyase (EC 4.3.2.2), encoded by purB.
- 10-Formyltetrahydrofolate + 5-Amino-1-(5-Phospho-D-ribosyl)imidazole-4-carboxamide ⇌ 5-Formamido-1-(5-phospho-D-ribosyl)imidazole-4-carboxamide + 5,6,7,8-Tetrahydrofolate in the cytosol. Phosphoribosylaminoimidazolecarboxamide formyltransferase (EC 2.1.2.3), encoded by purH.
- H2O + IMP ⇌ 5-Formamido-1-(5-phospho-D-ribosyl)imidazole-4-carboxamide in the cytosol. IMP cyclohydrolase (EC 3.5.4.10), encoded by purH.
- 10-Formyltetrahydrofolate + N1-(5-Phospho-D-ribosyl)glycinamide ⇌ N2-Formyl-N1-(5-phospho-D-ribosyl)glycinamide + H+ + 5,6,7,8-Tetrahydrofolate in the cytosol. Phosphoribosylglycinamide formyltransferase (EC 2.1.2.2), encoded by purN.
- ATP + N2-Formyl-N1-(5-phospho-D-ribosyl)glycinamide + L-Glutamine + H2O → ADP + 2-(Formamido)-N1-(5-phospho-D-ribosyl)acetamidine + L-Glutamate + H+ + Phosphate in the cytosol. Phosphoribosylformylglycinamidine synthase (EC 6.3.5.3), encoded by purQ or purL.
- ATP + 2-(Formamido)-N1-(5-phospho-D-ribosyl)acetamidine → ADP + 5-amino-1-(5-phospho-D-ribosyl)imidazole + 2 H+ + Phosphate in the cytosol. Phosphoribosylaminoimidazole synthase (EC 6.3.3.1), encoded by purM.
- 5-amino-1-(5-phospho-D-ribosyl)imidazole + ATP + Bicarbonate → 5-phosphoribosyl-5-carboxyaminoimidazole + ADP + H+ + Phosphate in the cytosol. Phosphoribosylaminoimidazole carboxylase (EC 6.3.4.18), encoded by BLT54_RS13215.
- 5-amino-1-(5-phospho-D-ribosyl)imidazole-4-carboxylate ⇌ 5-phosphoribosyl-5-carboxyaminoimidazole in the cytosol. Phosphoribosylaminoimidazole carboxylase (mutase rxn) (EC 5.4.99.18), encoded by purE.
- L-Aspartate + Carbamoyl phosphate → N-Carbamoyl-L-aspartate + H+ + Phosphate in the cytosol. Aspartate carbamoyltransferase (EC 2.1.3.2), encoded by BLT54_RS10805.
- (S)-Dihydroorotate + H2O ⇌ N-Carbamoyl-L-aspartate + H+ in the cytosol. Dihydroorotase (EC 3.5.2.3), encoded by pyrC or pyrC.
- ATP + L-Glutamine + H2O + UTP → ADP + CTP + L-Glutamate + 2 H+ + Phosphate in the cytosol. CTP synthase (glutamine) (EC 6.3.4.2), encoded by BLT54_RS04975.
- (S)-Dihydroorotate + Ubiquinone-8 → Orotate + Ubiquinol-8 in the cytosol. Dihydoorotic acid dehydrogenase (quinone8), no gene assigned.
- Orotidine 5'-phosphate + Diphosphate ⇌ Orotate + 5-Phospho-alpha-D-ribose 1-diphosphate in the cytosol. Orotate phosphoribosyltransferase (EC 2.4.2.10), encoded by BLT54_RS05630.
- L-Glutamine + H2O + 5-Phospho-alpha-D-ribose 1-diphosphate → L-Glutamate + Diphosphate + 5-Phospho-beta-D-ribosylamine in the cytosol. Glutamine phosphoribosyldiphosphate amidotransferase (EC 2.4.2.14), encoded by purF or BLT54_RS09885.
- ATP + Glycine + 5-Phospho-beta-D-ribosylamine ⇌ ADP + N1-(5-Phospho-D-ribosyl)glycinamide + H+ + Phosphate in the cytosol. Phosphoribosylglycinamide synthase (EC 6.3.4.13), encoded by purD or purM.
- H2O + IMP + Nicotinamide adenine dinucleotide → H+ + Nicotinamide adenine dinucleotide - reduced + Xanthosine 5'-phosphate in the cytosol. IMP dehydrogenase (EC 1.1.1.205), encoded by guaB or BLT54_RS02610 or BLT54_RS10090.
- ATP + Ammonium + Xanthosine 5'-phosphate → AMP + GMP + 2 H+ + Diphosphate in the cytosol. GMP synthase (EC 6.3.5.2), encoded by BLT54_RS04920.
- ATP + L-Glutamine + H2O + Xanthosine 5'-phosphate → AMP + L-Glutamate + GMP + 2 H+ + Diphosphate in the cytosol. GMP synthase (EC 6.3.5.2), encoded by guaA or BLT54_RS04920.
- H+ + Orotidine 5'-phosphate → CO2 + UMP in the cytosol. Orotidine-5'-phosphate decarboxylase (EC 4.1.1.23), encoded by pyrF.
- 5-amino-1-(5-phospho-D-ribosyl)imidazole-4-carboxylate + L-Aspartate + ATP → (S)-2-[5-Amino-1-(5-phospho-D-ribosyl)imidazole-4-carboxamido]succinate + ADP + H+ + Phosphate in the cytosol. Phosphoribosylaminoimidazolesuccinocarboxamide synthase (EC 6.3.2.6), encoded by purC.

Subsystem: Purine and Pyrimidine Biosynthesis